Organism: Haloechinothrix aidingensis. Proteins placed by automatic annotation (unreviewed entries).

Sub-pathway: dimethylallyl diphosphate from (2E)-4-hydroxy-3-methylbutenyl diphosphate
Step 1 of 1: 4-hydroxy-3-methylbut-2-enyl diphosphate reductase (EC 1.17.7.4). Genes: ispH (H0B56_07605, A0A838A838)
  dimethylallyl diphosphate + 2 oxidized [2Fe-2S]-[ferredoxin] + H2O = (2E)-4-hydroxy-3-methylbut-2-enyl diphosphate + 2 reduced [2Fe-2S]-[ferredoxin] + 2 H(+) [RHEA:24825]
  isopentenyl diphosphate + 2 oxidized [2Fe-2S]-[ferredoxin] + H2O = (2E)-4-hydroxy-3-methylbut-2-enyl diphosphate + 2 reduced [2Fe-2S]-[ferredoxin] + 2 H(+) [RHEA:24488]

Sub-pathway: dimethylallyl diphosphate from isopentenyl diphosphate
Step 1 of 1: isopentenyl-diphosphate Delta-isomerase (EC 5.3.3.2). Genes: idi (H0B56_02390, A0A837ZUU8)
  isopentenyl diphosphate = dimethylallyl diphosphate [RHEA:23284]

Pathway: dimethylallyl diphosphate biosynthesis (isoprenoid biosynthesis) in Haloechinothrix aidingensis.
